# Cysteine and methionine metabolism - Rhizobium brockwellii
KEGG pathway rbw00270
Organism: Rhizobium brockwellii (Prokaryotes > Bacteria > Alphaproteobacteria > Rhizobium)
The steps and any description are KEGG's general ones. This genome's genes are matched to them by orthology.
Class: Metabolism > Amino acid metabolism

Cysteine biosynthesis, serine => cysteine (module M00021, complete in this genome)
Step 1: L-Serine <=> O-Acetyl-L-serine. L-Serine + Acetyl-CoA <=> O-Acetyl-L-serine + CoA (R00586, EC 2.3.1.30). Catalysed by serine O-acetyltransferase: cysE (RLCC275e_09050), cysE (RLCC275e_18865), cysE (RLCC275e_22465).
Step 2: O-Acetyl-L-serine + Hydrogen sulfide => L-Cysteine. O-Acetyl-L-serine + Hydrogen sulfide <=> L-Cysteine + Acetate (R00897, EC 2.5.1.47). Catalysed by cysteine synthase: RLCC275e_07975, cysK (RLCC275e_23605).

Methionine biosynthesis, aspartate => homoserine => methionine (module M00017, partly present)
Step 1: L-Aspartate => 4-Phospho-L-aspartate. ATP + L-Aspartate <=> ADP + 4-Phospho-L-aspartate (R00480, EC 2.7.2.4). Catalysed by aspartate kinase: RLCC275e_19590.
Step 2: 4-Phospho-L-aspartate => L-Aspartate 4-semialdehyde. L-Aspartate 4-semialdehyde + Orthophosphate + NADP+ <=> 4-Phospho-L-aspartate + NADPH + H+ (R02291, EC 1.2.1.11). Catalysed by aspartate-semialdehyde dehydrogenase: RLCC275e_21740.
Step 3: L-Aspartate 4-semialdehyde <=> L-Homoserine. L-Homoserine + NAD+ <=> L-Aspartate 4-semialdehyde + NADH + H+ (R01773, EC 1.1.1.3). Catalysed by homoserine dehydrogenase: RLCC275e_08900. Alternatively: L-Homoserine + NADP+ <=> L-Aspartate 4-semialdehyde + NADPH + H+ (R01775, EC 1.1.1.3). Catalysed by homoserine dehydrogenase: RLCC275e_08900.
Step 4: L-Homoserine <=> O-Succinyl-L-homoserine. Succinyl-CoA + L-Homoserine <=> CoA + O-Succinyl-L-homoserine (R01777, EC 2.3.1.46). Catalysed by homoserine O-succinyltransferase/O-acetyltransferase: RLCC275e_21245.
Step 5: O-Succinyl-L-homoserine => L-Cystathionine. Reaction R03260. No gene is listed for this step.
Step 6: From the product of step 3: L-Homoserine => O-Phospho-L-homoserine. Reaction R01771. No gene is listed for this step.
Step 7: O-Phospho-L-homoserine => L-Cystathionine. Reaction R13363. No gene is listed for this step.
Step 8: L-Cystathionine => L-Homocysteine. L-Cystathionine + H2O <=> L-Homocysteine + Ammonia + Pyruvate (R01286, EC 4.4.1.13). Catalysed by cysteine-S-conjugate beta-lyase: RLCC275e_09030.
Step 9: L-Homocysteine => L-Methionine. 5-Methyltetrahydrofolate + L-Homocysteine <=> Tetrahydrofolate + L-Methionine (R00946, EC 2.1.1.13). Catalysed by 5-methyltetrahydrofolate--homocysteine methyltransferase: metH (RLCC275e_14735).

Methionine degradation (module M00035, partly present)
Step 1: L-Methionine => S-Adenosyl-L-methionine. Orthophosphate + Diphosphate + S-Adenosyl-L-methionine <=> ATP + L-Methionine + H2O (R00177, EC 2.5.1.6). Catalysed by S-adenosylmethionine synthetase: RLCC275e_00075.
Step 2: S-Adenosyl-L-methionine => S-Adenosyl-L-homocysteine. S-Adenosyl-L-methionine + DNA cytosine <=> S-Adenosyl-L-homocysteine + 5-Methylcytosine in DNA (R04858, EC 2.1.1.37). Catalysed by DNA (cytosine-5)-methyltransferase 1: RLCC275e_03555.
Step 3: S-Adenosyl-L-homocysteine => L-Homocysteine. S-Adenosyl-L-homocysteine + H2O <=> Adenosine + L-Homocysteine (R00192, EC 3.13.2.1). Catalysed by adenosylhomocysteinase: RLCC275e_02340, RLCC275e_22040.
Step 4: L-Serine + L-Homocysteine => L-Cystathionine. Reaction R01290. No gene is listed for this step.

Further reactions
5'-Methylthioadenosine => 5-Methylthio-D-ribose. 5'-Methylthioadenosine + H2O <=> Adenine + 5-Methylthio-D-ribose (R01401, EC 3.2.2.9). Catalysed by adenosylhomocysteine nucleosidase: RLCC275e_23440.
5'-Methylthioadenosine => S-Methyl-5-thio-D-ribose 1-phosphate. 5'-Methylthioadenosine + Orthophosphate <=> Adenine + S-Methyl-5-thio-D-ribose 1-phosphate (R01402, EC 2.4.2.28). Catalysed by purine-nucleoside/S-methyl-5'-thioadenosine phosphorylase / adenosine deaminase: pgeF (RLCC275e_15645).
4-Methylthio-2-oxobutanoic acid => L-Methionine. 4-Methylthio-2-oxobutanoic acid + L-Glutamate <=> L-Methionine + 2-Oxoglutarate (R07396, EC 2.6.1.57). Catalysed by aromatic-amino-acid transaminase: RLCC275e_20545.
S-Adenosyl-L-homocysteine => S-Ribosyl-L-homocysteine. S-Adenosyl-L-homocysteine + H2O <=> S-Ribosyl-L-homocysteine + Adenine (R00194, EC 3.2.2.9). Catalysed by adenosylhomocysteine nucleosidase: RLCC275e_23440.
L-Methionine => Methanethiol. L-Methionine + H2O <=> Methanethiol + Ammonia + 2-Oxobutanoate (R00654, EC 4.4.1.11). Catalysed by methionine-gamma-lyase: RLCC275e_25135.
Methanethiol => L-Methionine. O-Acetyl-L-homoserine + Methanethiol <=> L-Methionine + Acetate (R00651, EC 2.5.1.49). Catalysed by O-acetylhomoserine (thiol)-lyase: RLCC275e_06725.
S-Adenosyl-L-methionine => N-Acyl-L-homoserine lactone + 5'-Methylthioadenosine. Acyl-[acyl-carrier protein] + S-Adenosyl-L-methionine <=> Acyl-carrier protein + 5'-Methylthioadenosine + N-Acyl-L-homoserine lactone (R08940, EC 2.3.1.184). Catalysed by acyl homoserine lactone synthase: RLCC275e_14825; acyl homoserine lactone synthase: RLCC275e_33690; acyl homoserine lactone synthase: RLCC275e_34380.
L-Homoserine => O-Acetyl-L-homoserine. Acetyl-CoA + L-Homoserine <=> CoA + O-Acetyl-L-homoserine (R01776, EC 2.3.1.31). Catalysed by homoserine O-succinyltransferase/O-acetyltransferase: RLCC275e_21245.
O-Acetyl-L-homoserine => L-Homocysteine. O-Acetyl-L-homoserine + Hydrogen sulfide <=> L-Homocysteine + Acetate (R01287, EC 2.5.1.49). Catalysed by O-acetylhomoserine (thiol)-lyase: RLCC275e_06725.
O-Acetyl-L-homoserine => L-Homocysteine. O-Acetyl-L-homoserine + Thiosulfate + Thioredoxin + H+ <=> L-Homocysteine + Sulfite + Thioredoxin disulfide + Acetate (R02026). Catalysed by O-acetylhomoserine (thiol)-lyase: RLCC275e_06725.
2-Oxobutanoate <=> (S)-2-Aminobutanoate. (S)-2-Aminobutanoate + 2-Oxoglutarate <=> 2-Oxobutanoate + L-Glutamate (R10991, EC 2.6.1.42). Catalysed by branched-chain amino acid aminotransferase: RLCC275e_04855, RLCC275e_13855.
(S)-2-Aminobutanoate => gamma-L-Glutamyl-L-2-aminobutyrate. ATP + L-Glutamate + (S)-2-Aminobutanoate <=> ADP + Orthophosphate + gamma-L-Glutamyl-L-2-aminobutyrate (R10993, EC 6.3.2.2). Catalysed by glutamate---cysteine ligase: RLCC275e_02315.
O-Succinyl-L-homoserine => L-Homocysteine. O-Succinyl-L-homoserine + Hydrogen sulfide <=> L-Homocysteine + Succinate (R01288, EC 2.5.1.-). Catalysed by O-succinylhomoserine sulfhydrylase: RLCC275e_00860.
L-Cysteine <=> Pyruvate. L-Cysteine + H2O <=> Hydrogen sulfide + Pyruvate + Ammonia (R00782, EC 4.4.1.13). Catalysed by cysteine-S-conjugate beta-lyase: RLCC275e_09030.
3-Sulfino-L-alanine => 3-Sulfinylpyruvate. 3-Sulfino-L-alanine + 2-Oxoglutarate <=> 3-Sulfinylpyruvate + L-Glutamate (R02619, EC 2.6.1.1). Catalysed by aspartate aminotransferase: RLCC275e_15530, RLCC275e_25295, RLCC275e_32800.
Mercaptopyruvate => Pyruvate. Mercaptopyruvate + Thioredoxin <=> Hydrogen sulfide + Pyruvate + Thioredoxin disulfide (R03105, EC 2.8.1.2). Catalysed by thiosulfate/3-mercaptopyruvate sulfurtransferase: sseA (RLCC275e_07965).
L-Cysteine <=> Mercaptopyruvate. L-Cysteine + 2-Oxoglutarate <=> Mercaptopyruvate + Glutamate (R00896, EC 2.6.1.1). Catalysed by aspartate aminotransferase: RLCC275e_15530, RLCC275e_25295, RLCC275e_32800.
L-Cysteate <=> 3-Sulfopyruvate. L-Cysteate + 2-Oxoglutarate <=> 3-Sulfopyruvate + L-Glutamate (R02433, EC 2.6.1.1). Catalysed by aspartate aminotransferase: RLCC275e_15530, RLCC275e_25295, RLCC275e_32800.
L-Cystine => Thiocysteine. L-Cystine + H2O <=> Pyruvate + Ammonia + Thiocysteine (R02408, EC 4.4.1.13). Catalysed by cysteine-S-conjugate beta-lyase: RLCC275e_09030.
L-Serine => Dehydroalanine. L-Serine <=> Dehydroalanine + H2O (R00590, EC 4.3.1.17). Catalysed by L-serine dehydratase: RLCC275e_10560; L-serine/L-threonine ammonia-lyase: RLCC275e_21695.
O-Phospho-L-serine <=> 3-Phosphonooxypyruvate. O-Phospho-L-serine + 2-Oxoglutarate <=> 3-Phosphonooxypyruvate + L-Glutamate (R04173, EC 2.6.1.52). Catalysed by phosphoserine aminotransferase: RLCC275e_17860.
3-Phosphonooxypyruvate <=> 3-Phospho-D-glycerate. 3-Phospho-D-glycerate + NAD+ <=> 3-Phosphonooxypyruvate + NADH + H+ (R01513, EC 1.1.1.95). Catalysed by D-3-phosphoglycerate dehydrogenase / 2-oxoglutarate reductase: RLCC275e_17855, RLCC275e_26930.
O-Phospho-L-serine => L-Cysteine. O-Phospho-L-serine + Hydrogen sulfide <=> L-Cysteine + Orthophosphate (R07274, EC 2.5.1.47). Catalysed by cysteine synthase: RLCC275e_07975, cysK.
(2R)-3-Sulfolactate <=> 3-Sulfopyruvate. (2R)-3-Sulfolactate + NAD+ <=> 3-Sulfopyruvate + NADH + H+ (R07136, EC 1.1.1.37). Catalysed by malate dehydrogenase: mdh (RLCC275e_20395).

Modules complete in this genome
Cysteine biosynthesis, serine => cysteine (M00021)
